EMBL GEMs Chryseobacterium piscicola DSM 21068: Cofactor and Prosthetic Group Biosynthesis
Organism: Chryseobacterium piscicola DSM 21068
91 reactions and 74 genes.
The model file names no subsystems; reactions are grouped by the subsystem or pathway that their identifiers have in BiGG, VMH, KEGG or MetaCyc, so a group may be only a fragment of its pathway.

1. Aspartate 1-decarboxylase (ASP1DC), EC 4.1.1.15
   L-Aspartate + H+ → Beta-Alanine + CO2  (cytosol)
   Genes: WP_056033595.1

2. Pantothenate synthase (PANTS), EC 6.3.2.1
   Beta-Alanine + ATP + (R)-Pantoate → AMP + H+ + (R)-Pantothenate + Diphosphate  (cytosol)
   Genes: WP_076451775.1

3. Pantothenate kinase (PNTK), EC 2.7.1.33
   ATP + (R)-Pantothenate → D-4'-Phosphopantothenate + ADP + H+  (cytosol)
   Genes: WP_076448662.1 or WP_076452639.1

4. Phosphopantothenate-cysteine ligase (PPNCL2), EC 6.3.2.5
   D-4'-Phosphopantothenate + CTP + L-Cysteine → N-((R)-4-Phosphopantothenoyl)-L-cysteine + CMP + H+ + Diphosphate  (cytosol)
   Genes: WP_076449088.1

5. Phosphopantothenoylcysteine decarboxylase (PPCDC), EC 4.1.1.36
   N-((R)-4-Phosphopantothenoyl)-L-cysteine + H+ → CO2 + Pantetheine 4'-phosphate  (cytosol)
   Genes: WP_076449088.1

6. Pantetheine-phosphate adenylyltransferase (PTPATi), EC 2.7.7.3
   ATP + H+ + Pantetheine 4'-phosphate → Dephospho-CoA + Diphosphate  (cytosol)
   Genes: WP_076452781.1

7. Dephospho-CoA kinase (DPCOAK), EC 2.7.1.24
   ATP + Dephospho-CoA → ADP + CoA + H+  (cytosol)
   Genes: WP_076452222.1

8. L-aspartate oxidase (ASPO6), EC 1.4.3.16
   L-Aspartate + O2 → H+ + Hydrogen peroxide + Iminoaspartate  (cytosol)

9. Quinolinate synthase (QULNS), EC 2.5.1.72
   Dihydroxyacetone phosphate + Iminoaspartate → 2 H2O + Phosphate + Quinolinate  (cytosol)
   Genes: WP_076451699.1

10. Nicotinate-nucleotide diphosphorylase (carboxylating) (NNDPR), EC 2.4.2.19
   2 H+ + 5-Phospho-alpha-D-ribose 1-diphosphate + Quinolinate → CO2 + Nicotinate D-ribonucleotide + Diphosphate  (cytosol)
   Genes: WP_076449343.1

11. Biotin synthase (BTS3r), EC 2.8.1.6
   Dethiobiotin + 2 Sulfur ⇌ Biotin + Hydrogen sulfide  (cytosol)

12. 3,4-Dihydroxy-2-butanone-4-phosphate synthase (DB4PS), EC 4.1.99.12
   D-Ribulose 5-phosphate → 3,4-dihydroxy-2-butanone 4-phosphate + Formate + H+  (cytosol)
   Genes: WP_076449736.1 or WP_076451000.1 or WP_076451530.1

13. Riboflavin synthase (RBFSa), EC 2.5.1.78
   4-(1-D-Ribitylamino)-5-aminouracil + 3,4-dihydroxy-2-butanone 4-phosphate → 6,7-Dimethyl-8-(1-D-ribityl)lumazine + 2 H2O + Phosphate  (cytosol)
   Genes: WP_076448728.1 or WP_076452167.1 or (WP_076448728.1 and WP_076452167.1)

14. Riboflavin synthase (RBFSb), EC 2.5.1.9
   2 6,7-Dimethyl-8-(1-D-ribityl)lumazine → 4-(1-D-Ribitylamino)-5-aminouracil + Riboflavin  (cytosol)
   Genes: WP_076448728.1 or (WP_076448728.1 and WP_076452167.1)

15. Flavin reductase (NAD) (FLVRx), EC 1.5.1.41
   H+ + NADH + Riboflavin → NAD+ + Reduced riboflavin  (cytosol)
   Genes: WP_076449346.1

16. Riboflavin kinase (RBFK), EC 2.7.1.26
   ATP + Riboflavin → ADP + FMN + H+  (cytosol)
   Genes: WP_076450864.1

17. FMN adenylyltransferase (FMNAT), EC 2.7.7.2
   ATP + FMN + H+ → FAD + Diphosphate  (cytosol)
   Genes: WP_076450864.1

18. FMN reductase (FMNRx), EC 1.5.1.42
   FMN + H+ + NADH → Reduced FMN + NAD+  (cytosol)
   Genes: WP_076450296.1

19. Erythrose 4-phosphate dehydrogenase (E4PD), EC 1.2.1.72
   D-Erythrose 4-phosphate + H2O + NAD+ ⇌ 4-Phospho-D-erythronate + 2 H+ + NADH  (cytosol)
   Genes: WP_076451485.1

20. Erythronate 4-phosphate (4per) dehydrogenase (PERD), EC 1.1.1.290
   4-Phospho-D-erythronate + NAD+ ⇌ H+ + NADH + 2-Oxo-3-hydroxy-4-phosphobutanoate  (cytosol)
   Genes: WP_076452676.1

21. O-Phospho-4-hydroxy-L-threonine:2-oxoglutarate aminotransferase (OHPBAT), EC 2.6.1.52
   L-Glutamate + 2-Oxo-3-hydroxy-4-phosphobutanoate ⇌ 2-Oxoglutarate + O-Phospho-4-hydroxy-L-threonine  (cytosol)

22. Pyridoxine 5'-phosphate synthase (PDX5PS)
   1-deoxy-D-xylulose 5-phosphate + NAD+ + O-Phospho-4-hydroxy-L-threonine → CO2 + H+ + 2 H2O + NADH + Pyridoxine 5'-phosphate + Phosphate  (cytosol)
   Genes: WP_076452005.1 and WP_076452168.1

23. Pyridoxine 5'-phosphate oxidase (PDX5POi), EC 1.4.3.5
   O2 + Pyridoxine 5'-phosphate → Hydrogen peroxide + Pyridoxal 5'-phosphate  (cytosol)
   Genes: WP_076451813.1

24. D-alanine transaminase (ALATA_D2)
   D-Alanine + Pyridoxal 5'-phosphate → Pyridoxamine 5'-phosphate + Pyruvate  (cytosol)
   Genes: WP_076451664.1

25. Hypothetical enyme (HYPOE), EC 3.1.3.74
   H2O + Pyridoxamine 5'-phosphate → Phosphate + Pyridoxamine  (cytosol)

26. Pyridoxamine 5'-phosphate oxidase (PYAM5PO), EC 1.4.3.5
   H2O + O2 + Pyridoxamine 5'-phosphate → Hydrogen peroxide + Ammonium + Pyridoxal 5'-phosphate  (cytosol)
   Genes: WP_076451813.1

27. Alanine transaminase (ALATA_L2)
   L-Alanine + Pyridoxal 5'-phosphate → Pyridoxamine 5'-phosphate + Pyruvate  (cytosol)
   Genes: WP_076451664.1

28. 1-deoxy-D-xylulose 5-phosphate synthase (DXPS), EC 2.2.1.7
   Glyceraldehyde 3-phosphate + H+ + Pyruvate → CO2 + 1-deoxy-D-xylulose 5-phosphate  (cytosol)

29. GDP diphosphokinase (GDPDPK), EC 2.7.6.5
   ATP + GDP → AMP + H+ + Guanosine 3',5'-bis(diphosphate)  (cytosol)
   Genes: WP_076450758.1

30. Guanosine-3',5'-bis(diphosphate) 3'-diphosphatase (PPGPPDP), EC 3.1.7.2
   H2O + Guanosine 3',5'-bis(diphosphate) → GDP + Diphosphate  (cytosol)
   Genes: WP_076452799.1

31. Glutathione oxidoreductase (GTHOr), EC 1.8.1.7
   Oxidized glutathione + H+ + NADPH ⇌ 2 Reduced glutathione + NADP+  (cytosol)

32. Glutathione hydralase (periplasmic) (GTHRDHpp), EC 3.4.19, 3.4.19.13
   Reduced glutathione + H2O → Cys-Gly + L-Glutamate  (periplasm)
   Genes: WP_076450541.1

33. GTP cyclohydrolase I (GTPCI), EC 3.5.4.16
   GTP + H2O → 2-Amino-4-hydroxy-6-(erythro-1,2,3-trihydroxypropyl)dihydropteridine triphosphate + Formate + H+  (cytosol)
   Genes: WP_076449681.1

34. Dihydroneopterin triphosphate pyrophosphatase (DNTPPA), EC 3.6.1.67
   2-Amino-4-hydroxy-6-(erythro-1,2,3-trihydroxypropyl)dihydropteridine triphosphate + H2O → Dihydroneopterin monophosphate + H+ + Diphosphate  (cytosol)
   Genes: WP_076449307.1 or WP_076451645.1 or WP_076451927.1

35. Dihydroneopterin monophosphate dephosphorylase (DNMPPA), EC 3.6.1.-
   Dihydroneopterin monophosphate + H2O → Dihydroneopterin + Phosphate  (cytosol)
   Genes: WP_076449307.1 or WP_076451927.1

36. Dihydroneopterin aldolase reversible (DHNPA2r), EC 4.1.2.25
   Dihydroneopterin ⇌ 6-hydroxymethyl dihydropterin + Glycolaldehyde  (cytosol)
   Genes: WP_076451339.1 or WP_076451700.1

37. 6-hydroxymethyl-dihydropterin pyrophosphokinase (HPPK2), EC 2.7.6.3
   6-hydroxymethyl dihydropterin + ATP → 6-hydroxymethyl-dihydropterin pyrophosphate + AMP + H+  (cytosol)
   Genes: WP_076451535.1

38. Dihydropteroate synthase (DHPS2), EC 2.5.1.15
   4-Aminobenzoate + 6-hydroxymethyl-dihydropterin pyrophosphate → Dihydropteroate + Diphosphate  (cytosol)
   Genes: WP_076451862.1

39. Dihydrofolate synthase (DHFS), EC 6.3.2.17
   ATP + Dihydropteroate + L-Glutamate → ADP + 7,8-Dihydrofolate + H+ + Phosphate  (cytosol)
   Genes: WP_076448574.1 or WP_076451862.1

40. Dihydrofolate reductase (DHFR), EC 1.5.1.3
   7,8-Dihydrofolate + H+ + NADPH ⇌ NADP+ + 5,6,7,8-Tetrahydrofolate  (cytosol)
   Genes: WP_076452778.1

41. GTP cyclohydrolase II (25drapp) (GTPCII2), EC 3.5.4.25
   GTP + 3 H2O → 2,5-Diamino-6-(ribosylamino)-4-(3H)-pyrimidinone 5'-phosphate + Formate + 2 H+ + Diphosphate  (cytosol)
   Genes: WP_076449736.1 or WP_076451000.1 or WP_076451530.1

42. Diaminohydroxyphosphoribosylaminopryrimidine deaminase (25drapp) (DHPPDA2), EC 3.5.4.26
   2,5-Diamino-6-(ribosylamino)-4-(3H)-pyrimidinone 5'-phosphate + H+ + H2O → 5-Amino-6-(5'-phosphoribosylamino)uracil + Ammonium  (cytosol)
   Genes: WP_076452823.1

43. 5-amino-6-(5-phosphoribosylamino)uracil reductase (APRAUR), EC 1.1.1.193
   5-Amino-6-(5'-phosphoribosylamino)uracil + H+ + NADPH → 5-Amino-6-(5'-phosphoribitylamino)uracil + NADP+  (cytosol)
   Genes: WP_076452823.1 or (WP_076448728.1 and WP_076452167.1)

44. Pyrimidine phosphatase (PMDPHT), EC 3.1.3.-
   5-Amino-6-(5'-phosphoribitylamino)uracil + H2O → 4-(1-D-Ribitylamino)-5-aminouracil + Phosphate  (cytosol)
   Genes: WP_076448728.1 and WP_076452167.1

45. GTP diphosphokinase (GTPDPK), EC 2.7.6.5
   ATP + GTP → AMP + Guanosine 3'-diphosphate 5'-triphosphate + H+  (cytosol)
   Genes: WP_076450758.1 or WP_076451233.1

46. Guanosine 3'-diphosphate 5'-triphosphate 3'-diphosphatase (GDPTPDP), EC 3.1.7.2
   Guanosine 3'-diphosphate 5'-triphosphate + H2O → GTP + Diphosphate  (cytosol)
   Genes: WP_076452799.1

47. Isochorismate synthase (ICHORS), EC 5.4.4.2
   Chorismate ⇌ Isochorismate  (cytosol)
   Genes: WP_076452020.1

48. Isopentenyl-diphosphate D-isomerase (IPDDI), EC 5.3.3.2
   Isopentenyl diphosphate ⇌ Dimethylallyl diphosphate  (cytosol)
   Genes: WP_076450565.1

49. Dimethylallyltranstransferase (DMATT), EC 2.5.1.1
   Dimethylallyl diphosphate + Isopentenyl diphosphate → Geranyl diphosphate + Diphosphate  (cytosol)
   Genes: WP_076450932.1 or WP_076452276.1

50. Geranyltranstransferase (GRTT), EC 2.5.1.10
   Geranyl diphosphate + Isopentenyl diphosphate → Farnesyl diphosphate + Diphosphate  (cytosol)
   Genes: WP_076450896.1 or WP_076450932.1 or WP_076452276.1

51. Octaprenyl pyrophosphate synthase (OCTDPS), EC 2.5.1.90
   Farnesyl diphosphate + 5 Isopentenyl diphosphate → All-trans-Octaprenyl diphosphate + 5 Diphosphate  (cytosol)
   Genes: WP_076450932.1

52. 1,4-dihydroxy-2-naphthoate octaprenyltransferase (DHNAOT)
   1,4-Dihydroxy-2-naphthoate + All-trans-Octaprenyl diphosphate → 2-Demethylmenaquinone 8 + CO2 + H+ + Diphosphate  (cytosol)
   Genes: WP_076451257.1

53. S-adenosylmethione:2-demethylmenaquinone methyltransferase (AMMQT8_2)
   2-Demethylmenaquinone 8 + S-Adenosyl-L-methionine → S-Adenosyl-L-homocysteine + H+ + Menaquinone 8  (cytosol)
   Genes: WP_076451350.1

54. 1,4-dihydroxy-2-naphthoate octaprenyltransferase (DHNAOT4), EC 2.5.1.74
   1,4-Dihydroxy-2-naphthoate + H+ + All-trans-Octaprenyl diphosphate → 2-Demethylmenaquinol 8 + CO2 + Diphosphate  (cytosol)
   Genes: WP_076451257.1

55. S-adenosylmethione:2-demthylmenaquinole methyltransferase (menaquinone 8) (AMMQLT8), EC 2.1.1.163
   2-Demethylmenaquinol 8 + S-Adenosyl-L-methionine → S-Adenosyl-L-homocysteine + H+ + Menaquinol 8  (cytosol)
   Genes: WP_076450551.1 or WP_076451350.1

56. Undecaprenyl diphosphate synthase (UDCPDPS), EC 2.5.1, 2.5.1.31, 2.5.1.
   Farnesyl diphosphate + 8 Isopentenyl diphosphate → 8 Diphosphate + Undecaprenyl diphosphate  (cytosol)
   Genes: WP_076452736.1

57. Lipoyl(octanoyl) transferase (LIPOCT)
   H+ + Octanoyl-ACP (n-C8:0ACP) → Acyl carrier protein + Octanoate (protein bound)  (cytosol)
   Genes: WP_076450511.1

58. Lipoate synthase (LIPOS)
   [4Fe-4S] iron-sulfur cluster + 2 S-Adenosyl-L-methionine + H+ + NAD+ + Octanoate (protein bound) → [2Fe-2S] iron-sulfur cluster + 2 5'-Deoxyadenosine + 2 Fe2+ + Lipoate (protein bound) + 2 L-Methionine + NADH  (cytosol)
   Genes: WP_076452362.1

59. Biotin synthase (BTS5)
   [2Fe-2S] iron-sulfur cluster + S-Adenosyl-L-methionine + Dethiobiotin → [2Fe-1S] desulfurated iron-sulfur cluster + Biotin + 5'-Deoxyadenosine + H+ + L-Methionine  (cytosol)

60. ISC [2Fe-2S] regeneration (I2FE2SR)
   [2Fe-1S] desulfurated iron-sulfur cluster + IscS with bound sulfur + IscU scaffold protein → 4 H+ + IscS sulfur acceptor protein + IscU with bound [2Fe-2S] cluster  (cytosol)

61. ISC Cysteine desulfuration (ICYSDS)
   L-Cysteine + IscS sulfur acceptor protein → L-Alanine + IscS with bound sulfur  (cytosol)
   Genes: WP_076452544.1

62. ISC [2Fe-2S] Synthesis II (I2FE2SS2)
   FADH2 + 2 Fe2+ + 2 IscS with bound sulfur + IscU with bound [2Fe-2S] cluster → FAD + 6 H+ + 2 IscS sulfur acceptor protein + IscU with two bound [2Fe-2S] clusters  (cytosol)

63. ISC [4Fe-4S] Reduction (I4FE4SR)
   FADH2 + 2 H+ + IscU with two bound [2Fe-2S] clusters → FAD + IscU with bound [4Fe-4S] cluster  (cytosol)

64. ISC [4Fe-4S] Transfer (I4FE4ST)
   4 H+ + IscU with bound [4Fe-4S] cluster → [4Fe-4S] iron-sulfur cluster + IscU scaffold protein  (cytosol)

65. ISC [2Fe-2S] Transfer (I2FE2ST)
   4 H+ + IscU with bound [2Fe-2S] cluster → [2Fe-2S] iron-sulfur cluster + IscU scaffold protein  (cytosol)

66. 5'-deoxyadenosine nuclosidase (5DOAN)
   5'-Deoxyadenosine + H2O → 5'-deoxyribose + Adenine  (cytosol)
   Genes: WP_076451209.1

67. Ferrochelatase (FCLT), EC 4.99.1.1
   Fe2+ + Protoporphyrin → 2 H+ + Protoheme  (cytosol)
   Genes: WP_076451686.1

68. 3-methyl-2-oxobutanoate hydroxymethyltransferase (MOHMT), EC 2.1.2.11
   3-Methyl-2-oxobutanoate + H2O + 5,10-Methylenetetrahydrofolate → 2-Dehydropantoate + 5,6,7,8-Tetrahydrofolate  (cytosol)
   Genes: WP_076449310.1

69. 2-dehydropantoate 2-reductase (DPR), EC 1.1.1.169
   2-Dehydropantoate + H+ + NADPH → NADP+ + (R)-Pantoate  (cytosol)

70. NAD diphosphatase (NADDP), EC 3.6.1.9
   H2O + NAD+ → AMP + 2 H+ + NMN  (cytosol)
   Genes: WP_076451834.1 or WP_076452684.1

71. Nicotinamide-nucleotide adenylyltransferase (NMNAT), EC 2.7.7.18
   ATP + H+ + NMN → NAD+ + Diphosphate  (cytosol)
   Genes: WP_076448840.1 or WP_076449624.1

72. NAD kinase (NADK), EC 2.7.1.23
   ATP + NAD+ → ADP + H+ + NADP+  (cytosol)
   Genes: WP_076448927.1

73. NAD synthase (nh3) (NADS1), EC 6.3.1.5
   ATP + Deamino-NAD+ + Ammonium → AMP + H+ + NAD+ + Diphosphate  (cytosol)
   Genes: WP_076450269.1

74. Nicotinamidase (NNAM), EC 3.5.1.19
   H2O + Nicotinamide → Nicotinate + Ammonium  (cytosol)
   Genes: WP_076450673.1

75. Pyridoxal kinase (PYDXK), EC 2.7.1.35
   ATP + Pyridoxal → ADP + H+ + Pyridoxal 5'-phosphate  (cytosol)

76. Ribosylnicotinamide kinase (RNMK), EC 2.7.1.22
   ATP + N Ribosylnicotinamide C11H15N2O5 → ADP + H+ + NMN  (cytosol)
   Genes: WP_076448840.1 or WP_076449796.1

77. O-succinylbenzoate-CoA synthase (SUCBZS), EC 4.2.1.113
   2-Succinyl-6-hydroxy-2,4-cyclohexadiene-1-carboxylate → H2O + O-Succinylbenzoate  (cytosol)

78. O-succinylbenzoate-CoA ligase (SUCBZL), EC 6.2.1.26
   ATP + CoA + O-Succinylbenzoate → AMP + Diphosphate + O-Succinylbenzoyl-CoA  (cytosol)

79. Naphthoate synthase (NPHS), EC 4.1.3.36
   O-Succinylbenzoyl-CoA → CoA + 1,4-Dihydroxy-2-naphthoate  (cytosol)
   Genes: WP_076451259.1

80. Thiamine kinase (TMK), EC 2.7.1.89
   ATP + Thiamin → ADP + H+ + Thiamin monophosphate  (cytosol)

81. Thiamine-phosphate kinase (TMPK), EC 2.7.4.16
   ATP + Thiamin monophosphate → ADP + Thiamine diphosphate  (cytosol)
   Genes: WP_076448907.1

82. Coproporphyrinogen oxidase (O2 required) (CPPPGO), EC 1.3.3.3
   Coproporphyrinogen III + 2 H+ + O2 → 2 CO2 + 2 H2O + Protoporphyrinogen IX  (cytosol)
   Genes: WP_076452786.1

83. Protoporphyrinogen oxidase (aerobic) (PPPGO), EC 1.3.3.4
   1.5 O2 + Protoporphyrinogen IX → 3 H2O + Protoporphyrin  (cytosol)
   Genes: WP_076450369.1 or WP_076451936.1

84. Oxygen Independent coproporphyrinogen-III oxidase (CPPPGO2), EC 1.3.99.22
   2 S-Adenosyl-L-methionine + Coproporphyrinogen III → 2 CO2 + 2 5'-Deoxyadenosine + 2 L-Methionine + Protoporphyrinogen IX  (cytosol)
   Genes: WP_076450742.1

85. Glutamate-1-semialdehyde aminotransferase (G1SAT), EC 5.4.3.8
   L-Glutamate 1-semialdehyde ⇌ 5-Amino-4-oxopentanoate  (cytosol)
   Genes: WP_076451948.1

86. Porphobilinogen synthase (PPBNGS), EC 4.2.1.24
   2 5-Amino-4-oxopentanoate → H+ + 2 H2O + Porphobilinogen  (cytosol)
   Genes: WP_076452340.1

87. Hydroxymethylbilane synthase (HMBS), EC 4.3.1.8
   H2O + 4 Porphobilinogen → Hydroxymethylbilane + 4 Ammonium  (cytosol)
   Genes: WP_076449161.1

88. Uroporphyrinogen-III synthase (UPP3S), EC 4.2.1.75
   Hydroxymethylbilane → H2O + Uroporphyrinogen III  (cytosol)
   Genes: WP_076449154.1

89. Uroporphyrinogen decarboxylase (uroporphyrinogen III) (UPPDC1), EC 4.1.1.37
   4 H+ + Uroporphyrinogen III → 4 CO2 + Coproporphyrinogen III  (cytosol)
   Genes: WP_076449152.1

90. Glutamyl-tRNA reductase (GLUTRR), EC 1.2.1.70
   L-Glutamyl-tRNA(Glu) + H+ + NADPH → L-Glutamate 1-semialdehyde + NADP+ + TRNA (Glu)  (cytosol)
   Genes: WP_076449163.1

91. Glutamyl-tRNA synthetase (GLUTRS), EC 6.1.1.24
   ATP + L-Glutamate + TRNA (Glu) → AMP + L-Glutamyl-tRNA(Glu) + Diphosphate  (cytosol)
   Genes: WP_076452186.1

Genes: WP_076451209.1, WP_076451664.1, WP_076450551.1, WP_076451350.1, WP_076452823.1, WP_076448728.1, WP_076452167.1, WP_056033595.1, WP_076452786.1, WP_076450742.1, WP_076449736.1, WP_076451000.1, WP_076451530.1, WP_076452778.1, WP_076448574.1, WP_076451862.1, WP_076451257.1, WP_076451339.1, WP_076451700.1, WP_076450932.1, WP_076452276.1, WP_076449307.1, WP_076451927.1, WP_076451645.1, WP_076452222.1, WP_076451485.1, WP_076451686.1, WP_076449346.1, WP_076450864.1, WP_076450296.1, WP_076451948.1, WP_076450758.1, WP_076452799.1, WP_076449163.1, WP_076452186.1, WP_076450896.1, WP_076450541.1, WP_076449681.1, WP_076451233.1, WP_076449161.1, WP_076451535.1, WP_076452020.1, WP_076452544.1, WP_076450565.1, WP_076450511.1, WP_076452362.1, WP_076449310.1, WP_076451834.1, WP_076452684.1, WP_076448927.1, WP_076450269.1, WP_076448840.1, WP_076449624.1, WP_076450673.1, WP_076449343.1, WP_076451259.1, WP_076451775.1, WP_076451813.1, WP_076452005.1, WP_076452168.1, WP_076452676.1, WP_076448662.1, WP_076452639.1, WP_076452340.1, WP_076449088.1, WP_076450369.1, WP_076451936.1, WP_076452781.1, WP_076451699.1, WP_076449796.1, WP_076448907.1, WP_076452736.1, WP_076449154.1, WP_076449152.1